Organism: Leptomonas seymouri. Proteins placed by automatic annotation (unreviewed entries).

Member: UDP-glucose 4-epimerase (EC 5.1.3.2). Genes: ABL78_2769 (A0A0N0P6X4)
  UDP-alpha-D-glucose = UDP-alpha-D-galactose [RHEA:22168]

Pathway: galactose metabolism (carbohydrate metabolism) in Leptomonas seymouri.
